Circadian rhythm - plant - Vitis riparia (riverbank grape)
KEGG pathway vri04712
Organism: Vitis riparia (riverbank grape) (Eukaryotes > Plants > Eudicots > Grape family)
Derived from the reference map by orthology, which does not show that the pathway is active here.
Class: Organismal Systems > Environmental adaptation

[Interactions and regulation (reference wiring, genes placed by orthology)]
  The complex of 117914378 [PHYB] + 117918322 [PIF3]/117930702 [PIF3] induces expression of 117931695 [LHY].
  117931695 [LHY] represses expression of 117904295 [TOC1] and 117923983 [TCP21].
  117904295 [TOC1] inhibits 117923983 [TCP21].
  117904295 [TOC1] represses expression of 117905990 [GI]/117905991 [GI].
  117918322 [PIF3]/117930702 [PIF3] binds 117914378 [PHYB].
  117912586 [ELF3]/117922160 [ELF3] inhibits 117914378 [PHYB].
  117914378 [PHYB] changes state to 117914378 [PHYB].
  117916598 [PRR7]/117928060 [PRR7] represses expression of 117931695 [LHY].
  117932138 [PRR5]/117933530 [PRR5] represses expression of 117931695 [LHY].
  117930198 [PHYA]/117930323 [PHYA] changes state to 117930198 [PHYA]/117930323 [PHYA].
  117918322 [PIF3]/117930702 [PIF3] binds 117930198 [PHYA]/117930323 [PHYA].
  117906426 [CRY1]/117913988 [CRY2] inhibits the complex of 117923835 [RFWD2] group (117923835 [RFWD2], 117924236 [RFWD2], 117926930 [RFWD2], 117933142 [RFWD2], 117933148 [RFWD2]) + 117912586 [ELF3]/117922160 [ELF3] and the complex of 117923835 [RFWD2] group + 117930908 [SPA1_2] group (117930908 [SPA1_2], 117932147 [SPA1_2], 117909553 [SPA3_4], 117926580 [SPA3_4]).
  The complex of 117923835 [RFWD2] group + 117930908 [SPA1_2] group inhibits 117912138 [HY5]/117914764 [HY5] by ubiquitination.
  The complex of 117923835 [RFWD2] group + 117912586 [ELF3]/117922160 [ELF3] inhibits 117905990 [GI]/117905991 [GI] by ubiquitination.
  117905990 [GI]/117905991 [GI] activates the complex of 117918367 [FKF1] + 117905990 [GI]/117905991 [GI] and the complex of 117912873 [ZTL]/117924471 [ZTL] + 117905990 [GI]/117905991 [GI].
  117905990 [GI]/117905991 [GI] induces expression of 117930354 [CO].
  The complex of 117912873 [ZTL]/117924471 [ZTL] + 117905990 [GI]/117905991 [GI] inhibits 117904295 [TOC1] by ubiquitination.
  117930354 [CO] induces expression of 117917939 [FT].
  117931042 [PAP1] induces expression of 117914849 [CHS] group (117914849 [CHS], 117930736 [CHS], 117930802 [CHS], 117934313 [CHS]).

[Genes]
  117914378: phytochrome B [K12121]
  117930198: phytochrome A1-like [K12120]
  117930323: phytochrome A1 [K12120]
  117918322: transcription factor PHYTOCHROME INTERACTING FACTOR-LIKE 15-like [K12126]
  117930702: transcription factor PIF3-like isoform X1 [K12126]
  117912586: protein EARLY FLOWERING 3 [K12125]
  117922160: protein EARLY FLOWERING 3 isoform X1 [K12125]
  117916598: two-component response regulator-like PRR37 isoform X1 [K12129]
  117928060: two-component response regulator-like PRR37 [K12129]
  117932138: two-component response regulator-like PRR95 isoform X1 [K12130]
  117933530: two-component response regulator-like APRR5 isoform X1 [K12130]
  117931695: protein LHY-like isoform X1 [K12133]
  117906521: casein kinase II subunit alpha-2-like [K03097; EC 2.7.11.1]
  117917745: casein kinase II subunit alpha-2 [K03097; EC 2.7.11.1]
  117918311: casein kinase II subunit alpha-like [K03097; EC 2.7.11.1]
  117932229: putative casein kinase II subunit beta-4 [K03115]
  117932258: putative casein kinase II subunit beta-4 isoform X1 [K03115]
  117923983: transcription factor TCP7 [K16221]
  117904295: two-component response regulator-like APRR1 isoform X1 [K12127]
  117912873: adagio protein 1-like [K12115]
  117924471: adagio protein 1 [K12115]
  117905990: LOW QUALITY PROTEIN: protein GIGANTEA-like [K12124]
  117905991: protein GIGANTEA-like [K12124]
  117931042: transcription factor MYB114-like [K16166]
  117914849: chalcone synthase 2 [K00660; EC 2.3.1.74]
  117930736: chalcone synthase-like [K00660; EC 2.3.1.74]
  117930802: chalcone synthase [K00660; EC 2.3.1.74]
  117934313: stilbene synthase 3-like [K00660; EC 2.3.1.74]
  117906426: cryptochrome-1 isoform X1 [K12118]
  117913988: cryptochrome-1 isoform X1 [K12119]
  117923835: E3 ubiquitin-protein ligase COP1-like isoform X1 [K10143; EC 2.3.2.27]
  117924236: E3 ubiquitin-protein ligase COP1-like isoform X1 [K10143; EC 2.3.2.27]
  117926930: E3 ubiquitin-protein ligase COP1-like isoform X1 [K10143; EC 2.3.2.27]
  117933142: WD repeat-containing protein RUP2-like [K10143; EC 2.3.2.27]
  117933148: WD repeat-containing protein RUP2-like [K10143; EC 2.3.2.27]
  117918367: adagio protein 3 [K12116]
  117930354: zinc finger protein CONSTANS-LIKE 2 isoform X1 [K12135]
  117917939: protein HEADING DATE 3A [K16223]
  117930908: protein SPA1-RELATED 2 [K16240]
  117932147: protein SUPPRESSOR OF PHYA-105 1-like isoform X1 [K16240]
  117909553: protein SPA1-RELATED 3 isoform X1 [K26557]
  117926580: protein SPA1-RELATED 4-like isoform X1 [K26557]
  117912138: transcription factor HY5 isoform X1 [K16241]
  117914764: transcription factor HY5-like [K16241]
